Phospholipid metabolism in Thioflexithrix psekupsensis

Class: Lipid metabolism. Proteins placed by automatic annotation (unreviewed entries).

Member: acyl phosphate:glycerol-3-phosphate acyltransferase (EC 2.3.1.275). Genes: plsY (TPSD3_12290, A0A251X6S6)
  an acyl phosphate + sn-glycerol 3-phosphate = a 1-acyl-sn-glycero-3-phosphate + phosphate [RHEA:34075]
Member: phosphate acyltransferase (EC 2.3.1.274). Genes: plsX (TPSD3_15340, A0A251X5L6)
  a fatty acyl-[ACP] + phosphate = an acyl phosphate + holo-[ACP] [RHEA:42292]
